Protein biosynthesis > translation elongation > eEF2 mRNA-translocation factor activity > regulatory eEF2 diphthamide-modification > diphthamide biosynthesis protein (DPH1)
Setaria italica, MapMan bin assignment (PLAZA 5.0)

Identifier: 17.5.2.2.1
Parent bin: Protein biosynthesis > translation elongation > eEF2 mRNA-translocation factor activity > regulatory eEF2 diphthamide-modification

Genes assigned to this bin (1):
- Seita.1G364100
